Membrane Lipid Metabolism in Tropicibacter litoreus R37 CECT 7639
Subsystem of EMBL GEMs Tropicibacter litoreus R37 CECT 7639, a genome-scale metabolic model of Tropicibacter litoreus R37 CECT 7639. It holds 57 reactions and 42 genes.
The model file names no subsystems; reactions are grouped by the subsystem or pathway that their identifiers have in BiGG, VMH, KEGG or MetaCyc, so a group may be only a fragment of its pathway.

1. Acyl-CoA dehydrogenase (butanoyl-CoA) (ACOAD1f), EC 1.3.99.3
   Butanoyl-CoA + FAD <=> Crotonoyl-CoA + FADH2  (cytosol)
   Genes: WP_085794405.1 or WP_085794406.1 or WP_085795831.1 or WP_085796648.1 or WP_085797584.1

2. 3-hydroxyacyl-CoA dehydratase (3-hydroxybutanoyl-CoA) (ECOAH1), EC 4.2.1.55
   (S)-3-Hydroxybutanoyl-CoA <=> Crotonoyl-CoA + H2O  (cytosol)
   Genes: WP_085793845.1 or WP_085794403.1 or WP_085794539.1 or WP_085794579.1 or WP_085795402.1 or WP_085795591.1 or WP_085795607.1 or WP_085797799.1 or WP_085797886.1

3. Acyl-CoA dehydrogenase (hexanoyl-CoA) (ACOAD2f), EC 1.3.99.3
   FAD + Hexanoyl-CoA (n-C6:0CoA) <=> FADH2 + Trans-Hex-2-enoyl-CoA  (cytosol)
   Genes: WP_085794405.1 or WP_085794406.1 or WP_085795831.1 or WP_085796648.1 or WP_085797584.1

4. 3-hydroxyacyl-CoA dehydratase (3-hydroxyhexanoyl-CoA) (ECOAH2), EC 4.2.1.74
   (S)-3-Hydroxyhexanoyl-CoA <=> H2O + Trans-Hex-2-enoyl-CoA  (cytosol)
   Genes: WP_085793845.1 or WP_085794539.1 or WP_085794579.1 or WP_085795027.1 or WP_085795402.1 or WP_085795591.1 or WP_085795607.1 or WP_085797799.1 or WP_085797886.1

5. Acyl-CoA dehydrogenase (octanoyl-CoA) (ACOAD3f), EC 1.3.99.3
   FAD + Octanoyl-CoA (n-C8:0CoA) <=> FADH2 + Trans-Oct-2-enoyl-CoA  (cytosol)
   Genes: WP_085794405.1 or WP_085794406.1 or WP_085795831.1 or WP_085796648.1 or WP_085797584.1

6. 3-hydroxyacyl-CoA dehydratase (3-hydroxyoctanoyl-CoA) (ECOAH3), EC 4.2.1.74
   (S)-3-Hydroxyoctanoyl-CoA <=> H2O + Trans-Oct-2-enoyl-CoA  (cytosol)
   Genes: WP_085793845.1 or WP_085794539.1 or WP_085794579.1 or WP_085795027.1 or WP_085795402.1 or WP_085795591.1 or WP_085795607.1 or WP_085797799.1 or WP_085797886.1

7. Acyl-CoA dehydrogenase (dodecanoyl-CoA) (ACOAD5f), EC 1.3.99.3
   Dodecanoyl-CoA (n-C12:0CoA) + FAD => Trans-Dodec-2-enoyl-CoA + FADH2  (cytosol)
   Genes: WP_085794405.1 or WP_085794406.1 or WP_085795831.1 or WP_085796648.1 or WP_085797584.1

8. 3-hydroxyacyl-CoA dehydratase (3-hydroxydodecanoyl-CoA) (ECOAH5), EC 4.2.1.74
   (S)-3-Hydroxydodecanoyl-CoA <=> Trans-Dodec-2-enoyl-CoA + H2O  (cytosol)
   Genes: WP_085793845.1 or WP_085794539.1 or WP_085794579.1 or WP_085795402.1 or WP_085795591.1 or WP_085795607.1 or WP_085797799.1 or WP_085797886.1

9. Acyl-CoA dehydrogenase (tetradecanoyl-CoA) (ACOAD6f), EC 1.3.99.3
   FAD + Tetradecanoyl-CoA (n-C14:0CoA) <=> FADH2 + Trans-Tetradec-2-enoyl-CoA  (cytosol)
   Genes: WP_085794405.1 or WP_085794406.1 or WP_085795831.1 or WP_085796648.1 or WP_085797584.1

10. 3-cis-2-trans-enoyl-CoA isomerase (CTECOAI6), EC 5.3.3.8
   Tetradecenoyl-CoA (n-C14:1CoA) <=> Trans-Tetradec-2-enoyl-CoA  (cytosol)
   Genes: WP_085794539.1 or WP_085795402.1 or WP_085795591.1 or WP_085795607.1 or WP_085797886.1

11. 3-hydroxyacyl-CoA dehydratase (3-hydroxytetradecanoyl-CoA) (ECOAH6), EC 4.2.1.74
   (S)-3-Hydroxytetradecanoyl-CoA <=> H2O + Trans-Tetradec-2-enoyl-CoA  (cytosol)
   Genes: WP_085793845.1 or WP_085794539.1 or WP_085794579.1 or WP_085795027.1 or WP_085795402.1 or WP_085795591.1 or WP_085795607.1 or WP_085797799.1 or WP_085797886.1

12. Acyl-CoA dehydrogenase (octadecanoyl-CoA) (ACOAD8f)
   FAD + Stearoyl-CoA (n-C18:0CoA) <=> FADH2 + Trans-Octadec-2-enoyl-CoA  (cytosol)
   Genes: WP_085794405.1 or WP_085794406.1 or WP_085795831.1 or WP_085796648.1 or WP_085797584.1

13. 3-cis-2-trans-enoyl-CoA isomerase (CTECOAI8), EC 5.3.3.8
   Octadecenoyl-CoA (n-C18:1CoA) <=> Trans-Octadec-2-enoyl-CoA  (cytosol)
   Genes: WP_085794539.1 or WP_085795402.1 or WP_085795591.1 or WP_085795607.1 or WP_085797886.1

14. 3-hydroxyacyl-CoA dehydratase (3-hydroxyoctadecanoyl-CoA) (ECOAH8), EC 4.2.1.134
   (S)-3-Hydroxyoctadecanoyl-CoA <=> H2O + Trans-Octadec-2-enoyl-CoA  (cytosol)
   Genes: WP_085794539.1 or WP_085795402.1 or WP_085795591.1 or WP_085795607.1 or WP_085797799.1 or WP_085797886.1

15. 3-cis-2-trans-enoyl-CoA isomerase (CTECOAI7), EC 5.3.3.8
   Hexadecenoyl-CoA (n-C16:1CoA) <=> Trans-Hexadec-2-enoyl-CoA  (cytosol)
   Genes: WP_085794539.1 or WP_085795402.1 or WP_085795591.1 or WP_085795607.1 or WP_085797886.1

16. Acyl-CoA dehydrogenase (hexadecanoyl-CoA) (ACOAD7f), EC 1.3.99.3
   FAD + Palmitoyl-CoA (n-C16:0CoA) <=> FADH2 + Trans-Hexadec-2-enoyl-CoA  (cytosol)
   Genes: WP_085794405.1 or WP_085794406.1 or WP_085795831.1 or WP_085796648.1 or WP_085797584.1

17. 3-hydroxyacyl-CoA dehydratase (3-hydroxyhexadecanoyl-CoA) (ECOAH7), EC 4.2.1.74
   (S)-3-Hydroxyhexadecanoyl-CoA <=> H2O + Trans-Hexadec-2-enoyl-CoA  (cytosol)
   Genes: WP_085793845.1 or WP_085794539.1 or WP_085794579.1 or WP_085795027.1 or WP_085795402.1 or WP_085795591.1 or WP_085795607.1 or WP_085797799.1 or WP_085797886.1

18. Acetyl-CoA C-acetyltransferase (ACACT1r), EC 2.3.1.9
   2 Acetyl-CoA <=> Acetoacetyl-CoA + CoA  (cytosol)
   Genes: WP_085794170.1 or WP_085794578.1 or WP_085794845.1 or WP_085797378.1 or WP_085797550.1

19. 3-hydroxyacyl-CoA dehydrogenase (acetoacetyl-CoA) (HACD1), EC 1.1.1.35
   Acetoacetyl-CoA + H+ + NADH <=> (S)-3-Hydroxybutanoyl-CoA + NAD+  (cytosol)
   Genes: WP_085794339.1 or WP_085794579.1 or WP_085796155.1 or WP_085797799.1

20. 3-hydroxyacyl-CoA dehydrogenase (acetoacetyl-CoA) (HACD1i), EC 1.1.1.35
   (S)-3-Hydroxybutanoyl-CoA + NAD+ => Acetoacetyl-CoA + H+ + NADH  (cytosol)
   Genes: WP_085794403.1 or WP_085796249.1 or WP_085797799.1

21. 3-ketoacyl-CoA thiolase (KAT1), EC 2.3.1.9
   Acetoacetyl-CoA + CoA => 2 Acetyl-CoA  (cytosol)
   Genes: WP_085797269.1

22. Acetyl-CoA C-acyltransferase (butanoyl-CoA) (r) (ACACT2r), EC 2.3.1.9
   Acetyl-CoA + Butanoyl-CoA <=> 3-Oxohexanoyl-CoA + CoA  (cytosol)
   Genes: WP_085797550.1

23. 3-hydroxyacyl-CoA dehydrogenase (3-oxohexanoyl-CoA) (HACD2), EC 1.1.1.35
   3-Oxohexanoyl-CoA + H+ + NADH <=> (S)-3-Hydroxyhexanoyl-CoA + NAD+  (cytosol)
   Genes: WP_085794339.1 or WP_085794579.1 or WP_085796155.1 or WP_085797799.1

24. 3-hydroxyacyl-CoA dehydrogenase (3-oxohexanoyl-CoA) (HACD2i), EC 1.1.1.35
   (S)-3-Hydroxyhexanoyl-CoA + NAD+ => 3-Oxohexanoyl-CoA + H+ + NADH  (cytosol)
   Genes: WP_085796249.1 or WP_085797799.1

25. Acetyl-CoA C-acyltransferase (hexanoyl-CoA) (r) (ACACT3r), EC 2.3.1.9
   Acetyl-CoA + Hexanoyl-CoA (n-C6:0CoA) <=> 3-Oxooctanoyl-CoA + CoA  (cytosol)
   Genes: WP_085797550.1

26. 3-hydroxyacyl-CoA dehydrogenase (3-oxooctanoyl-CoA) (HACD3), EC 1.1.1.35
   3-Oxooctanoyl-CoA + H+ + NADH <=> (S)-3-Hydroxyoctanoyl-CoA + NAD+  (cytosol)
   Genes: WP_085794339.1 or WP_085794579.1 or WP_085796155.1 or WP_085797799.1

27. 3-hydroxyacyl-CoA dehydrogenase (3-oxooctanoyl-CoA) (HACD3i), EC 1.1.1.35
   (S)-3-Hydroxyoctanoyl-CoA + NAD+ => 3-Oxooctanoyl-CoA + H+ + NADH  (cytosol)
   Genes: WP_085796249.1 or WP_085797799.1

28. Acetyl-CoA C-acyltransferase (octanoyl-CoA) (r) (ACACT4r), EC 2.3.1.9
   Acetyl-CoA + Octanoyl-CoA (n-C8:0CoA) <=> 3-Oxodecanoyl-CoA + CoA  (cytosol)
   Genes: WP_085797550.1

29. 3-hydroxyacyl-CoA dehydrogenase (3-oxodecanoyl-CoA) (HACD4), EC 1.1.1.35
   3-Oxodecanoyl-CoA + H+ + NADH <=> (S)-3-Hydroxydecanoyl-CoA + NAD+  (cytosol)
   Genes: WP_085794339.1 or WP_085794579.1 or WP_085796155.1 or WP_085797799.1

30. 3-hydroxyacyl-CoA dehydratase (3-hydroxydecanoyl-CoA) (ECOAH4), EC 4.2.1.74
   (S)-3-Hydroxydecanoyl-CoA <=> Trans-Dec-2-enoyl-CoA + H2O  (cytosol)
   Genes: WP_085793845.1 or WP_085794539.1 or WP_085794579.1 or WP_085795027.1 or WP_085795402.1 or WP_085795591.1 or WP_085795607.1 or WP_085797799.1 or WP_085797886.1

31. Acyl-CoA dehydrogenase (decanoyl-CoA) (ACOAD4f), EC 1.3.99.3
   Decanoyl-CoA (n-C10:0CoA) + FAD <=> Trans-Dec-2-enoyl-CoA + FADH2  (cytosol)
   Genes: WP_085794405.1 or WP_085794406.1 or WP_085795831.1 or WP_085796648.1 or WP_085797584.1

32. 3-hydroxyacyl-CoA dehydrogenase (3-oxodecanoyl-CoA) (HACD4i), EC 1.1.1.35
   (S)-3-Hydroxydecanoyl-CoA + NAD+ => 3-Oxodecanoyl-CoA + H+ + NADH  (cytosol)
   Genes: WP_085796249.1 or WP_085797799.1

33. Acetyl-CoA C-acyltransferase (dodecanoyl-CoA) (r) (ACACT6r), EC 2.3.1.9
   Acetyl-CoA + Dodecanoyl-CoA (n-C12:0CoA) <=> 3-Oxotetradecanoyl-CoA + CoA  (cytosol)
   Genes: WP_085797550.1

34. 3-hydroxyacyl-CoA dehydrogenase (3-oxotetradecanoyl-CoA) (HACD6), EC 1.1.1.35
   3-Oxotetradecanoyl-CoA + H+ + NADH <=> (S)-3-Hydroxytetradecanoyl-CoA + NAD+  (cytosol)
   Genes: WP_085794339.1 or WP_085794579.1 or WP_085796155.1 or WP_085797799.1

35. 3-hydroxyacyl-CoA dehydrogenase (3-oxotetradecanoyl-CoA) (HACD6i), EC 1.1.1.35
   (S)-3-Hydroxytetradecanoyl-CoA + NAD+ => 3-Oxotetradecanoyl-CoA + H+ + NADH  (cytosol)
   Genes: WP_085796249.1 or WP_085797799.1

36. Acetyl-CoA C-acyltransferase (tetradecanoyl-CoA) (r) (ACACT7r), EC 2.3.1.9
   Acetyl-CoA + Tetradecanoyl-CoA (n-C14:0CoA) <=> 3-Oxohexadecanoyl-CoA + CoA  (cytosol)
   Genes: WP_085797550.1

37. 3-hydroxyacyl-CoA dehydrogenase (3-oxohexadecanoyl-CoA) (HACD7), EC 1.1.1.35
   3-Oxohexadecanoyl-CoA + H+ + NADH <=> (S)-3-Hydroxyhexadecanoyl-CoA + NAD+  (cytosol)
   Genes: WP_085794339.1 or WP_085794579.1 or WP_085796155.1 or WP_085797799.1

38. 3-hydroxyacyl-CoA dehydrogenase (3-oxohexadecanoyl-CoA) (HACD7i), EC 1.1.1.35
   (S)-3-Hydroxyhexadecanoyl-CoA + NAD+ => 3-Oxohexadecanoyl-CoA + H+ + NADH  (cytosol)
   Genes: WP_085796249.1 or WP_085797799.1

39. Acetyl-CoA acyltransferase (hexadecanoyl-CoA), (r) (ACACT8r)
   3-Oxooctadecanoyl-CoA + CoA <=> Acetyl-CoA + Palmitoyl-CoA (n-C16:0CoA)  (cytosol)
   Genes: WP_085797550.1

40. Acetyl-CoA carboxylase (ACCOAC), EC 6.4.1.2
   Acetyl-CoA + ATP + Bicarbonate => ADP + H+ + Malonyl-CoA + Phosphate  (cytosol)
   Genes: WP_085794207.1 and WP_085794842.1 and WP_085794843.1 and WP_085797164.1

41. Malonyl-CoA-ACP transacylase (MCOATA), EC 2.3.1.86
   Acyl carrier protein + Malonyl-CoA <=> CoA + Malonyl-[acyl-carrier protein]  (cytosol)
   Genes: WP_085795879.1 or WP_085797568.1 or (WP_028091986.1 and WP_085795879.1)

42. Fatty acid biosynthesis (n-C12:0) (C120SN)
   Acetoacetyl-ACP + 14 H+ + 4 Malonyl-[acyl-carrier protein] + 10 NADPH => 4 Acyl carrier protein + 4 CO2 + Dodecanoyl-ACP (n-C12:0ACP) + 5 H2O + 10 NADP+  (cytosol)
   Genes: (WP_085794469.1 and WP_085794471.1 and WP_085795756.1 and WP_085795878.1) or (WP_085794469.1 and WP_085795390.1 and WP_085795756.1 and WP_085795878.1) or (WP_085794471.1 and WP_085795756.1 and WP_085795875.1 and WP_085795878.1) or (WP_085795390.1 and WP_085795756.1 and WP_085795875.1 and WP_085795878.1)

43. Acetyl-CoA ACP transacylase (ACOATA), EC 2.3.1.86
   Acyl carrier protein + Acetyl-CoA <=> Acetyl-ACP + CoA  (cytosol)
   Genes: WP_085794469.1 or WP_085795809.1 or WP_085795875.1 or (WP_028091986.1 and WP_085795809.1)

44. Beta-ketoacyl-ACP synthase (KAS14), EC 2.3.1.86
   Acetyl-ACP + H+ + Malonyl-[acyl-carrier protein] => Acyl carrier protein + Acetoacetyl-ACP + CO2  (cytosol)
   Genes: WP_085794469.1 or WP_085795566.1 or WP_085795809.1 or WP_085795875.1 or (WP_085795566.1 and WP_085795809.1)

45. Fatty acid biosynthesis (n-C14:0) (C140SN)
   Acetoacetyl-ACP + 17 H+ + 5 Malonyl-[acyl-carrier protein] + 12 NADPH => 5 Acyl carrier protein + 5 CO2 + 6 H2O + Myristoyl-ACP (n-C14:0ACP) + 12 NADP+  (cytosol)
   Genes: (WP_085794469.1 and WP_085794471.1 and WP_085795756.1 and WP_085795878.1) or (WP_085794469.1 and WP_085795390.1 and WP_085795756.1 and WP_085795878.1) or (WP_085794471.1 and WP_085795756.1 and WP_085795875.1 and WP_085795878.1) or (WP_085795390.1 and WP_085795756.1 and WP_085795875.1 and WP_085795878.1)

46. Fatty acid biosynthesis (n-C14:1) (C141SN)
   Acetoacetyl-ACP + 16 H+ + 5 Malonyl-[acyl-carrier protein] + 11 NADPH => 5 Acyl carrier protein + 5 CO2 + 6 H2O + 11 NADP+ + Cis-tetradec-7-enoyl-[acyl-carrier protein] (n-C14:1)  (cytosol)
   Genes: WP_085794469.1 and WP_085794471.1 and WP_085795390.1 and WP_085795756.1 and WP_085795878.1

47. Fatty acid biosynthesis (n-C16:0) (C160SN)
   Acetoacetyl-ACP + 20 H+ + 6 Malonyl-[acyl-carrier protein] + 14 NADPH => 6 Acyl carrier protein + 6 CO2 + 7 H2O + 14 NADP+ + Palmitoyl-ACP (n-C16:0ACP)  (cytosol)
   Genes: (WP_085794469.1 and WP_085794471.1 and WP_085795756.1 and WP_085795878.1) or (WP_085794469.1 and WP_085795390.1 and WP_085795756.1 and WP_085795878.1) or (WP_085794471.1 and WP_085795756.1 and WP_085795875.1 and WP_085795878.1) or (WP_085795390.1 and WP_085795756.1 and WP_085795875.1 and WP_085795878.1)

48. Fatty acid biosynthesis (n-C16:1) (C161SN)
   Acetoacetyl-ACP + 19 H+ + 6 Malonyl-[acyl-carrier protein] + 13 NADPH => 6 Acyl carrier protein + 6 CO2 + 7 H2O + Cis-hexadec-9-enoyl-[acyl-carrier protein] (n-C16:1) + 13 NADP+  (cytosol)
   Genes: WP_085794469.1 and WP_085794471.1 and WP_085795390.1 and WP_085795756.1 and WP_085795878.1

49. Fatty acid biosynthesis (n-C18:1) (C181SN)
   Acetoacetyl-ACP + 22 H+ + 7 Malonyl-[acyl-carrier protein] + 15 NADPH => 7 Acyl carrier protein + 7 CO2 + 8 H2O + 15 NADP+ + Cis-octadec-11-enoyl-[acyl-carrier protein] (n-C18:1)  (cytosol)
   Genes: WP_085794469.1 and WP_085794471.1 and WP_085795390.1 and WP_085795756.1 and WP_085795875.1 and WP_085795878.1

50. 3-hydroxy-myristoyl-ACP synthesis (KAS16)
   Dodecanoyl-ACP (n-C12:0ACP) + 2 H+ + Malonyl-[acyl-carrier protein] + NADPH => (R)-3-Hydroxytetradecanoyl-[acyl-carrier protein] + Acyl carrier protein + CO2 + NADP+  (cytosol)
   Genes: (WP_085794469.1 and WP_085795878.1) or (WP_085795875.1 and WP_085795878.1) or (WP_085795566.1 and WP_085795809.1 and WP_085796119.1) or (WP_085795566.1 and WP_085795809.1 and WP_085797377.1) or (WP_085795566.1 and WP_085795809.1 and WP_085798095.1)

51. Beta-ketoacyl-ACP synthase (2) (KAS15), EC 2.3.1.180
   Acetyl-CoA + H+ + Malonyl-[acyl-carrier protein] => Acetoacetyl-ACP + CO2 + CoA  (cytosol)
   Genes: WP_085795809.1 or WP_085795875.1 or (WP_085795566.1 and WP_085795809.1)

52. Malonyl-ACP decarboxylase (MACPD), EC 4.1.1.87
   H+ + Malonyl-[acyl-carrier protein] => Acetyl-ACP + CO2  (cytosol)
   Genes: WP_085794469.1 or WP_085795566.1 or WP_085795809.1 or WP_085795875.1

53. Acetyl-CoA C-acyltransferase (decanoyl-CoA) (r) (ACACT5r), EC 2.3.1.9
   3-Oxododecanoyl-CoA + CoA => Acetyl-CoA + Decanoyl-CoA (n-C10:0CoA)  (cytosol)
   Genes: WP_085797550.1

54. 3-hydroxyacyl-CoA dehydrogenase (3-oxododecanoyl-CoA) (HACD5), EC 1.1.1.35
   3-Oxododecanoyl-CoA + H+ + NADH <=> (S)-3-Hydroxydodecanoyl-CoA + NAD+  (cytosol)
   Genes: WP_085794339.1 or WP_085794579.1 or WP_085796155.1 or WP_085797799.1

55. 3-hydroxyacyl-CoA dehydrogenase (3-oxododecanoyl-CoA) (HACD5i), EC 1.1.1.35
   (S)-3-Hydroxydodecanoyl-CoA + NAD+ => 3-Oxododecanoyl-CoA + H+ + NADH  (cytosol)
   Genes: WP_085796249.1 or WP_085797799.1

56. 3-hydroxyacyl-CoA dehydrogenase (3-oxooctadecanoyl-CoA), peroxisomal (HACD8), EC 1.1.1.35
   3-Oxooctadecanoyl-CoA + H+ + NADH <=> (S)-3-Hydroxyoctadecanoyl-CoA + NAD+  (cytosol)
   Genes: WP_085794339.1 or WP_085796155.1 or WP_085797799.1

57. 3-hydroxyacyl-CoA dehydrogenase (3-oxooctadecanoyl-CoA) (HACD8i), EC 1.1.1.35
   (S)-3-Hydroxyoctadecanoyl-CoA + NAD+ => 3-Oxooctadecanoyl-CoA + H+ + NADH  (cytosol)
   Genes: WP_085797799.1